1,4-dihydroxy-2-naphthoate biosynthesis in Photobacterium sanctipauli

Class: Quinol/quinone metabolism. Proteins placed by automatic annotation (unreviewed entries).

Sub-pathway: 1,4-dihydroxy-2-naphthoate from chorismate
Step 1 of 7: isochorismate synthase (EC 5.4.4.2). Genes: menF (C9I98_03365, A0A2T3NXJ7)
  chorismate = isochorismate [RHEA:18985]
Step 2 of 7: 2-succinyl-5-enolpyruvyl-6-hydroxy-3-cyclohexene-1-carboxylic-acid synthase (EC 2.2.1.9). Genes: menD (C9I98_03370, A0A2T3NXM3)
  isochorismate + 2-oxoglutarate + H(+) = 5-enolpyruvoyl-6-hydroxy-2-succinyl-cyclohex-3-ene-1-carboxylate + CO2 [RHEA:25593]
Step 3 of 7: 2-succinyl-6-hydroxy-2,4-cyclohexadiene-1-carboxylate synthase (EC 4.2.99.20). Genes: menH (C9I98_03375, A0A2T3NXI6)
  5-enolpyruvoyl-6-hydroxy-2-succinyl-cyclohex-3-ene-1-carboxylate = (1R,6R)-6-hydroxy-2-succinyl-cyclohexa-2,4-diene-1-carboxylate + pyruvate [RHEA:25597]
Step 4 of 7: o-succinylbenzoate synthase (EC 4.2.1.113). Genes: menC (C9I98_03380, A0A2T3NXT4)
  (1R,6R)-6-hydroxy-2-succinyl-cyclohexa-2,4-diene-1-carboxylate = 2-succinylbenzoate + H2O [RHEA:10196]
Step 6 of 7: 1,4-dihydroxy-2-naphthoyl-CoA synthase (EC 4.1.3.36). Genes: menB (C9I98_24760, A0A2T3NAH8)
  2-succinylbenzoyl-CoA + H(+) = 1,4-dihydroxy-2-naphthoyl-CoA + H2O [RHEA:26562]
